Organism: Homo sapiens

Components:
MTFR2 (Mitochondrial fission regulator 2, UniProt Q6P444)
GABBR1 (Gamma-aminobutyric acid type B receptor subunit 1, UniProt Q9UBS5)

hu.MAP: huMAP3_14296.1
Evidence: machine learning method evidence used in automatic assertion (ECO:0008004)

Complex: Predicted complex GABBR1-MTFR2
Complex Portal accession: CPX-12698